MapMan bin: Protein homeostasis > proteolysis > serine-type peptidase activities > S16-class protease (LON)
Species: Davidia involucrata
Database: MapMan bin assignment (PLAZA 5.0)
Identifier: 19.4.2.4
Parent bin: Protein homeostasis > proteolysis > serine-type peptidase activities

Genes assigned to this bin (11):
- Dinv24436
- Dinv41759
- Dinv23388
- Dinv24440
- Dinv28902
- Dinv39468
- Dinv25171
- Dinv30892
- Dinv31796
- Dinv38747
- Dinv10659
